Organism: Rhodnius neglectus. Proteins placed by automatic annotation (unreviewed entries).

Other members. Genes: A0A0P4VNC2

Pathway: protein lipoylation via endogenous pathway (protein modification) in Rhodnius neglectus.
